# Cyanoamino acid metabolism - Streptomyces yangpuensis
KEGG pathway syan00460
Organism: Streptomyces yangpuensis (Prokaryotes > Bacteria > Actinomycetota > Streptomyces)
Projected from a reference pathway through KEGG orthologs, so not all of it need apply to this organism.
Class: Metabolism > Metabolism of other amino acids

## Reactions
  L-Asparagine => L-Aspartate. L-Asparagine + H2O <=> L-Aspartate + Ammonia (R00485, EC 3.5.1.1). Catalysed by L-asparaginase: NRK68_26230.
  3-Cyano-L-alanine => gamma-Glutamyl-beta-cyanoalanine. 3-Cyano-L-alanine + L-Glutamate <=> gamma-Glutamyl-beta-cyanoalanine + H2O (R03970, EC 2.3.2.2). Catalysed by gamma-glutamyltranspeptidase / glutathione hydrolase: ggt (NRK68_27910).
  3-Aminopropiononitrile => gamma-Glutamyl-beta-aminopropiononitrile. 3-Aminopropiononitrile + L-Glutamate <=> gamma-Glutamyl-beta-aminopropiononitrile + H2O (R03971, EC 2.3.2.2). Catalysed by gamma-glutamyltranspeptidase / glutathione hydrolase: ggt.
  Dhurrin => (S)-4-Hydroxymandelonitrile. Dhurrin + H2O <=> (S)-4-Hydroxymandelonitrile + beta-D-Glucose (R10035, EC 3.2.1.21). Catalysed by beta-glucosidase: NRK68_05565, NRK68_10970; beta-glucosidase: NRK68_12445, NRK68_33030.
  Glycine <=> L-Serine. 5,10-Methylenetetrahydrofolate + Glycine + H2O <=> Tetrahydrofolate + L-Serine (R00945, EC 2.1.2.1). Catalysed by glycine hydroxymethyltransferase: NRK68_04300, NRK68_20795, NRK68_23465, NRK68_23960.
  Prunasin => Mandelonitrile. Prunasin + H2O <=> Mandelonitrile + D-Glucose (R02558, EC 3.2.1.21). Catalysed by beta-glucosidase: NRK68_05565, NRK68_10970; beta-glucosidase: NRK68_12445, NRK68_33030.
  Amygdalin => Prunasin. Prunasin + D-Glucose <=> Amygdalin + H2O (R02985, EC 3.2.1.21). Catalysed by beta-glucosidase: NRK68_05565, NRK68_10970; beta-glucosidase: NRK68_12445, NRK68_33030.
  Lotaustralin => (2R)-2-Hydroxy-2-methylbutanenitrile. Lotaustralin + H2O <=> (2R)-2-Hydroxy-2-methylbutanenitrile + beta-D-Glucose (R10039, EC 3.2.1.21). Catalysed by beta-glucosidase: NRK68_05565, NRK68_10970; beta-glucosidase: NRK68_12445, NRK68_33030.
  Linamarin => Acetone cyanohydrin. Linamarin + H2O <=> Acetone cyanohydrin + beta-D-Glucose (R10040, EC 3.2.1.21). Catalysed by beta-glucosidase: NRK68_05565, NRK68_10970; beta-glucosidase: NRK68_12445, NRK68_33030.
